One subsystem of EMBL GEMs Brachybacterium massiliense mt5, a genome-scale metabolic model of Brachybacterium massiliense mt5: 11 reactions and 10 genes.
The model file names no subsystems; reactions are grouped by the subsystem or pathway that their identifiers have in BiGG, VMH, KEGG or MetaCyc, so a group may be only a fragment of its pathway.

1. D-serine dehydrogenase
   NADP+ + D-Serine <-> 2-Aminomalonate semialdehyde + H+ + NADPH  (cytosol)
   Genes: WP_087484465.1

2. L-serine dehydrogenase, EC 1.1.1.276
   NADP+ + L-Serine <-> 2-Aminomalonate semialdehyde + H+ + NADPH  (cytosol)
   Genes: WP_087484465.1

3. Glycerate kinase, EC 2.7.1.31
   ATP + (R)-Glycerate -> D-Glycerate 2-phosphate + ADP + H+  (cytosol)
   Genes: WP_087483577.1

4. Phosphoglycerate dehydrogenase, EC 1.1.1.95
   3-Phospho-D-glycerate + NAD+ -> 3-Phosphohydroxypyruvate + H+ + NADH  (cytosol)
   Genes: WP_087485445.1

5. Phosphoserine transaminase, EC 2.6.1.52
   3-Phosphohydroxypyruvate + L-Glutamate -> 2-Oxoglutarate + O-Phospho-L-serine  (cytosol)
   Genes: WP_087483403.1

6. Phosphoserine phosphatase (L-serine), EC 3.1.3.3
   H2O + O-Phospho-L-serine -> Phosphate + L-Serine  (cytosol)
   Genes: WP_087485198.1

7. Glycine hydroxymethyltransferase, reversible, EC 2.1.2.1
   L-Serine + 5,6,7,8-Tetrahydrofolate <-> Glycine + H2O + 5,10-Methylenetetrahydrofolate  (cytosol)
   Genes: WP_087483437.1

8. Glycine C-acetyltransferase, EC 2.3.1.37
   Acetyl-CoA + Glycine <-> L-2-Amino-3-oxobutanoate + CoA  (cytosol)
   Genes: WP_087483786.1

9. L-serine deaminase, EC 4.3.1.19
   L-Serine -> Ammonium + Pyruvate  (cytosol)
   Genes: WP_087483326.1

10. D-serine deaminase, EC 4.3.1.18
   D-Serine -> Ammonium + Pyruvate  (cytosol)
   Genes: WP_087483326.1

11. L-threonine dehydrogenase, EC 1.1.1.103
   NAD+ + L-Threonine -> L-2-Amino-3-oxobutanoate + H+ + NADH  (cytosol)
   Genes: WP_087483785.1 or WP_087484622.1

Genes: WP_087484465.1, WP_087483437.1, WP_087483786.1, WP_087483577.1, WP_087485445.1, WP_087483403.1, WP_087485198.1, WP_087483326.1, WP_087483785.1, WP_087484622.1

Subsystem: Glycine and Serine Metabolism